Mycolic acid biosynthesis - Actinoplanes ianthinogenes
KEGG pathway aih00074
Organism: Actinoplanes ianthinogenes (Prokaryotes > Bacteria > Actinomycetota > Actinoplanes)
Projected from a reference pathway through KEGG orthologs, so not all of it need apply to this organism.
Class: Metabolism > Lipid metabolism

Mycolic acids are alpha-alkyl, beta-hydroxy long-chain fatty acids, which are essential components of the cell walls of mycobacteria and related bacteria such as Nocardia and Rhodococcus. The structures of mycolic acids are composed of a meromycolic chain and an alpha-branch. Functional groups and carbon chain lengths vary depending on the genus, species and strain levels of bacteria. Corynebacteria also synthesize mycolic acids, called corynomycolic acids, which are shorter and less modified than mycobacterial mycolic acids. In mycobacteria, the biosynthetic pathway starts with de novo synthesis and elongation of fatty acids by FAS I and FAS II, respectively. FAS II products undergo further elongation, desaturation and modification to produce meromycolic acids, while carboxylation of very-long-chain acyl-CoA further elongated by FAS I yields carboxyacyl-CoA (alpha-branch). Mycolic beta-ketoester formed by condensation of the activated meromycolic chain and the carboxylated acyl chain, upon reduction, leads to the mature mycolate, TMM (trehalose monomycolate). Mycolyltransferase (Ag85) then catalyzes the transfer of a mycolate from TMM to the cell wall arabinogalactan and to other TMMs to form mAGP and TDM (trehalose dimycolate), respectively.

Reactions:
* Acetyl-CoA => Malonyl-CoA. ATP + Acetyl-CoA + HCO3- <=> ADP + Orthophosphate + Malonyl-CoA (R00742, EC 6.4.1.2). Catalysed by acetyl-CoA/propionyl-CoA/long-chain acyl-CoA carboxylase, biotin carboxylase, biotin carboxyl carrier protein: Aiant_35810; acetyl-CoA/propionyl-CoA carboxylase carboxyl transferase subunit: Aiant_57650.
* Malonyl-CoA + Acyl-carrier protein => Malonyl-[acyl-carrier protein]. Malonyl-CoA + Acyl-carrier protein <=> CoA + Malonyl-[acyl-carrier protein] (R01626, EC 2.3.1.39). Catalysed by [acyl-carrier-protein] S-malonyltransferase: Aiant_25780, Aiant_57690.
* Long-chain trans-2-enoyl-[acyl-carrier protein] => Long-chain acyl-[acyl-carrier protein]. Long-chain acyl-[acyl-carrier protein] + NAD+ <=> Long-chain trans-2-enoyl-[acyl-carrier protein] + NADH + H+ (R13261, EC 1.3.1.118). Catalysed by meromycolic acid enoyl-[acyl-carrier protein] reductase: Aiant_62620.
* Very-long-chain trans-2-enoyl-[acyl-carrier protein] => Very-long-chain acyl-[acyl-carrier protein]. Very-long-chain acyl-[acyl-carrier protein] + NAD+ <=> Very-long-chain trans-2-enoyl-[acyl-carrier protein] + NADH + H+ (R13265, EC 1.3.1.118). Catalysed by meromycolic acid enoyl-[acyl-carrier protein] reductase: Aiant_62620.
* Ultra-long-chain mono-unsaturated trans-2-enoyl-[acyl-carrier protein] => Ultra-long-chain mono-unsaturated acyl-[acyl-carrier protein]. Ultra-long-chain mono-unsaturated acyl-[acyl-carrier protein] + NAD+ <=> Ultra-long-chain mono-unsaturated trans-2-enoyl-[acyl-carrier protein] + NADH + H+ (R13269, EC 1.3.1.118). Catalysed by meromycolic acid enoyl-[acyl-carrier protein] reductase: Aiant_62620.
* Ultra-long-chain di-unsaturated trans-2-enoyl-[acyl-carrier protein] => Ultra-long-chain di-unsaturated acyl-[acyl-carrier protein]. Ultra-long-chain di-unsaturated acyl-[acyl-carrier protein] + NAD+ <=> Ultra-long-chain di-unsaturated trans-2-enoyl-[acyl-carrier protein] + NADH + H+ (R13273, EC 1.3.1.118). Catalysed by meromycolic acid enoyl-[acyl-carrier protein] reductase: Aiant_62620.
* Very-long-chain acyl-CoA => Very-long-chain alpha-carboxyacyl-CoA. ATP + Very-long-chain acyl-CoA + HCO3- <=> ADP + Orthophosphate + Very-long-chain alpha-carboxyacyl-CoA (R13256, EC 6.4.1.-). Catalysed by acetyl-CoA/propionyl-CoA/long-chain acyl-CoA carboxylase, biotin carboxylase, biotin carboxyl carrier protein: Aiant_35810; propionyl-CoA/long-chain acyl-CoA carboxylase carboxyl transferase subunit: Aiant_35710.
* Apo-[acyl-carrier protein] => Acyl-carrier protein. CoA + Apo-[acyl-carrier protein] <=> Adenosine 3',5'-bisphosphate + Acyl-carrier protein (R01625, EC 2.7.8.7). Catalysed by holo-[acyl-carrier protein] synthase: acpS (Aiant_50040); enterobactin synthetase component D / holo-[acyl-carrier protein] synthase: Aiant_25640, Aiant_27650.

Other genes on the map:
* acpP (Aiant_57670): acyl carrier protein [K02078]

Compounds on the reference map, across all species:
Acetyl-CoA; D-Glucose; Malonyl-CoA; Acyl-carrier protein; alpha,alpha-Trehalose; Malonyl-[acyl-carrier protein]; Long-chain acyl-CoA; Apo-[acyl-carrier protein]; Long-chain acyl-[acyl-carrier protein]; Very-long-chain acyl-CoA; Glucose monomycolate; Very-long-chain alpha-carboxyacyl-CoA; Long-chain 3-oxoacyl-[acyl-carrier protein]; Long-chain (3R)-3-hydroxyacyl-[acyl-carrier protein]; Long-chain trans-2-enoyl-[acyl-carrier protein]; Very-long-chain acyl-[acyl-carrier protein]; Very-long-chain 3-oxoacyl-[acyl-carrier protein]; Very-long-chain (3R)-3-hydroxyacyl-[acyl-carrier protein]; Very-long-chain trans-2-enoyl-[acyl-carrier protein]; Ultra-long-chain mono-unsaturated acyl-[acyl-carrier protein]; Ultra-long-chain mono-unsaturated 3-oxo-fatty acyl-[acyl-carrier protein]; Ultra-long-chain mono-unsaturated (3R)-3-hydroxyacyl-[acyl-carrier protein]; Ultra-long-chain mono-unsaturated trans-2-enoyl-[acyl-carrier protein]; Ultra-long-chain di-unsaturated acyl-[acyl-carrier protein]; Ultra-long-chain di-unsaturated 3-oxo-fatty acyl-[acyl-carrier protein]; Ultra-long-chain di-unsaturated (3R)-3-hydroxyacyl-[acyl-carrier protein]; Ultra-long-chain di-unsaturated trans-2-enoyl-[acyl-carrier protein]; Meromycolic acid; Meromycoloyl-[acp Pks13]; Trehalose mycolic-beta-ketoester; Trehalose monomycolate; Trehalose dimycolate; Mycolic acid; mAGP

Related pathways:
* Fatty acid biosynthesis; Starch and sucrose metabolism
